Protein translocation > chloroplast > inner envelope TIC translocation system > TOC-TIC interconnecting protein (Tic236)
Triticum turgidum, MapMan bin assignment (PLAZA 5.0)

Identifier: 23.1.3.7
Parent bin: Protein translocation > chloroplast > inner envelope TIC translocation system

Genes assigned to this bin (2):
- TRITD3Av1G039110
- TRITD3Bv1G048130
